Carotenoid biosynthesis - Alcaligenes aquatilis
KEGG pathway aaqu00906
Organism: Alcaligenes aquatilis (Prokaryotes > Bacteria > Betaproteobacteria > Alcaligenes)
The steps and any description are KEGG's general ones. This genome's genes are matched to them by orthology.
Only part of this genome's gene assignments is listed here.
Class: Metabolism > Metabolism of terpenoids and polyketides

## Reactions
Geranylgeranyl diphosphate => Prephytoene diphosphate. 2 Geranylgeranyl diphosphate <=> Diphosphate + Prephytoene diphosphate (R02065, EC 2.5.1.32). Catalysed by 15-cis-phytoene synthase: hpnD (D3M96_06825).
Prephytoene diphosphate => 15-cis-Phytoene. Prephytoene diphosphate <=> Diphosphate + 15-cis-Phytoene (R04218, EC 2.5.1.32). Catalysed by 15-cis-phytoene synthase: hpnD.
Prephytoene diphosphate => 15-cis-Phytoene. Prephytoene diphosphate <=> all-trans-Phytoene + Diphosphate (R07270, EC 2.5.1.32). Catalysed by 15-cis-phytoene synthase: hpnD.
